Organism: Mus musculus (translated from human by orthology)
Evidence: text mining, prediction, high-throughput screens or automatic expansion of pathway diagrams; not curated as such by hand

Text-mined or predicted regulation:
1. Transcription factors without a cited paper, each regulates transcription of [this gene product]: Cebpa, Ets1, Fos, Foxa1, Foxp1, Gata2, Gata3, Hnf4a, Tfap2c [PAZAR, DoRothEA confidence D]; Ctcf [ENCODE-proximal, PAZAR, DoRothEA confidence D]; Foxj2 [ReMap, DoRothEA confidence D]; Max, Rad21, Usf1, Usf2 [ENCODE-proximal]; Mitf [HOCOMOCO, PAZAR, DoRothEA confidence C]

Target: Slc60a2b
Identifier: J3QNS5